MapMan bin: Coenzyme metabolism > NAD/NADP biosynthesis > NAD kinase
Species: Anthoceros agrestis
Database: MapMan bin assignment (PLAZA 5.0)
Identifier: 7.9.5
Parent bin: Coenzyme metabolism > NAD/NADP biosynthesis

Genes assigned to this bin (2):
- AagrBONN_evm.TU.Sc2ySwM_228.214
- AagrBONN_evm.TU.Sc2ySwM_344.3331
